# Streptomycin biosynthesis - Yoonia algicola
KEGG pathway yag00521
Organism: Yoonia algicola (Prokaryotes > Bacteria > Alphaproteobacteria > Yoonia)
Genes are placed on KEGG's reference pathway by orthology. The organism may not use every step.
Only part of this genome's gene assignments is listed here.
Class: Metabolism > Biosynthesis of other secondary metabolites

[dTDP-L-Rha biosynthesis, Glc-1P => dTDP-L-Rha (module M00793, complete in this genome)]
1) D-Glucose 1-phosphate => dTDP-glucose. dTTP + D-Glucose 1-phosphate <=> Diphosphate + dTDP-glucose (R02328, EC 2.7.7.24). Catalysed by glucose-1-phosphate thymidylyltransferase: rfbA (AABB28_15605).
2) dTDP-glucose => dTDP-4-oxo-6-deoxy-D-glucose. dTDP-glucose <=> dTDP-4-oxo-6-deoxy-D-glucose + H2O (R06513, EC 4.2.1.46). Catalysed by dTDP-glucose 4,6-dehydratase: rfbB (AABB28_15595).
3) dTDP-4-oxo-6-deoxy-D-glucose <=> dTDP-4-dehydro-beta-L-rhamnose (R06514, EC 5.1.3.13). Catalysed by dTDP-4-dehydrorhamnose 3,5-epimerase: rfbC (AABB28_15590).
4) dTDP-4-dehydro-beta-L-rhamnose => dTDP-L-rhamnose. dTDP-L-rhamnose + NADP+ <=> dTDP-4-dehydro-beta-L-rhamnose + NADPH + H+ (R02777, EC 1.1.1.133). Catalysed by dTDP-4-dehydrorhamnose reductase: rfbD (AABB28_15600).

[Further reactions]
  myo-Inositol => 2,4,6/3,5-Pentahydroxycyclohexanone. myo-Inositol + NAD+ <=> 2,4,6/3,5-Pentahydroxycyclohexanone + NADH + H+ (R01183, EC 1.1.1.18). Catalysed by myo-inositol 2-dehydrogenase / D-chiro-inositol 1-dehydrogenase: iolG (AABB28_05230).

[Modules complete in this genome]
  dTDP-L-Rha biosynthesis, Glc-1P => dTDP-L-Rha (M00793)
